Organism: Cytobacillus depressus. Proteins placed by automatic annotation (unreviewed entries).

Other members. Genes: efp (F7731_02670, A0A6L3VBB3)

Pathway: polypeptide chain elongation (protein biosynthesis) in Cytobacillus depressus.
